# Protein biosynthesis > ribosome biogenesis > rRNA biosynthesis > ITS2 rRNA removal > pre-rRNA cleavage factor (LAS1)

Organism: Coffea canephora
Source: MapMan bin assignment (PLAZA 5.0)

Genes assigned to this bin (1):
- Cc02_g30140

Identifier: 17.1.1.9.1
Parent bin: Protein biosynthesis > ribosome biogenesis > rRNA biosynthesis > ITS2 rRNA removal
